Dimethylallyl diphosphate biosynthesis in Thermus thermamylovorans

Class: Isoprenoid biosynthesis. Proteins placed by automatic annotation (unreviewed entries).

Sub-pathway: dimethylallyl diphosphate from (2E)-4-hydroxy-3-methylbutenyl diphosphate
Step 1 of 1: 4-hydroxy-3-methylbut-2-enyl diphosphate reductase (EC 1.17.7.4). Genes: ispH (ETP66_07075, A0A4Q9B4J0)
  dimethylallyl diphosphate + 2 oxidized [2Fe-2S]-[ferredoxin] + H2O = (2E)-4-hydroxy-3-methylbut-2-enyl diphosphate + 2 reduced [2Fe-2S]-[ferredoxin] + 2 H(+) [RHEA:24825]
  isopentenyl diphosphate + 2 oxidized [2Fe-2S]-[ferredoxin] + H2O = (2E)-4-hydroxy-3-methylbut-2-enyl diphosphate + 2 reduced [2Fe-2S]-[ferredoxin] + 2 H(+) [RHEA:24488]
